Pathway: Fatty acid biosynthesis - Ostreococcus tauri
KEGG pathway ota00061
Organism: Ostreococcus tauri (Eukaryotes > Plants > Green algae > Mamiellophyceae)
Derived from the reference map by orthology, which does not show that the pathway is active here.
Class: Metabolism > Lipid metabolism

Fatty acid biosynthesis, elongation (module M00083, complete in this genome):
1) Acetyl-[acyl-carrier protein] + Malonyl-[acyl-carrier protein] => Acetoacetyl-[acp]. Acetyl-[acyl-carrier protein] + Malonyl-[acyl-carrier protein] <=> Acetoacetyl-[acp] + CO2 + Acyl-carrier protein (R04355, EC 2.3.1.179). Catalysed by 3-oxoacyl-[acyl-carrier-protein] synthase II: OT_ostta02g01840, OT_ostta15g01470, OT_ostta02g04460.
2) Acetoacetyl-[acp] <=> (3R)-3-Hydroxybutanoyl-[acyl-carrier protein]. (3R)-3-Hydroxybutanoyl-[acyl-carrier protein] + NADP+ <=> Acetoacetyl-[acp] + NADPH + H+ (R04533, EC 1.1.1.100). Catalysed by 3-oxoacyl-[acyl-carrier protein] reductase: OT_ostta01g02220.
3) (3R)-3-Hydroxybutanoyl-[acyl-carrier protein] <=> But-2-enoyl-[acyl-carrier protein]. (3R)-3-Hydroxybutanoyl-[acyl-carrier protein] <=> But-2-enoyl-[acyl-carrier protein] + H2O (R04428, EC 4.2.1.59). Catalysed by 3-hydroxyacyl-[acyl-carrier-protein] dehydratase: OT_ostta03g04010.
4) But-2-enoyl-[acyl-carrier protein] <=> Butyryl-[acp]. Butyryl-[acp] + NAD+ <=> But-2-enoyl-[acyl-carrier protein] + NADH + H+ (R04429, EC 1.3.1.9). Catalysed by enoyl-[acyl-carrier protein] reductase I: OT_ostta07g03880. Alternatively: Butyryl-[acp] + NADP+ <=> But-2-enoyl-[acyl-carrier protein] + NADPH + H+ (R04430, EC 1.3.1.10, 1.3.1.-). Catalysed by enoyl-[acyl-carrier protein] reductase I: OT_ostta07g03880; mitochondrial enoyl-[acyl-carrier protein] reductase / trans-2-enoyl-CoA reductase: OT_ostta03g01370, OT_ostta17g00300.
5) Butyryl-[acp] + Malonyl-[acyl-carrier protein] => 3-Oxohexanoyl-[acp]. Butyryl-[acp] + Malonyl-[acyl-carrier protein] <=> 3-Oxohexanoyl-[acp] + CO2 + Acyl-carrier protein (R04952, EC 2.3.1.179). Catalysed by 3-oxoacyl-[acyl-carrier-protein] synthase II: OT_ostta02g01840, OT_ostta15g01470, OT_ostta02g04460.
6) 3-Oxohexanoyl-[acp] <=> (3R)-3-Hydroxyhexanoyl-[acyl-carrier protein]. (3R)-3-Hydroxyhexanoyl-[acyl-carrier protein] + NADP+ <=> 3-Oxohexanoyl-[acp] + NADPH + H+ (R04953, EC 1.1.1.100). Catalysed by 3-oxoacyl-[acyl-carrier protein] reductase: OT_ostta01g02220.
7) (3R)-3-Hydroxyhexanoyl-[acyl-carrier protein] <=> trans-Hex-2-enoyl-[acp]. (3R)-3-Hydroxyhexanoyl-[acyl-carrier protein] <=> trans-Hex-2-enoyl-[acp] + H2O (R04954, EC 4.2.1.59). Catalysed by 3-hydroxyacyl-[acyl-carrier-protein] dehydratase: OT_ostta03g04010.
8) trans-Hex-2-enoyl-[acp] <=> Hexanoyl-[acp]. Hexanoyl-[acp] + NAD+ <=> trans-Hex-2-enoyl-[acp] + NADH + H+ (R04955, EC 1.3.1.9). Catalysed by enoyl-[acyl-carrier protein] reductase I: OT_ostta07g03880. Alternatively: Hexanoyl-[acp] + NADP+ <=> trans-Hex-2-enoyl-[acp] + NADPH + H+ (R04956, EC 1.3.1.10, 1.3.1.-). Catalysed by enoyl-[acyl-carrier protein] reductase I: OT_ostta07g03880; mitochondrial enoyl-[acyl-carrier protein] reductase / trans-2-enoyl-CoA reductase: OT_ostta03g01370, OT_ostta17g00300.
9) Hexanoyl-[acp] + Malonyl-[acyl-carrier protein] => 3-Oxooctanoyl-[acp]. Hexanoyl-[acp] + Malonyl-[acyl-carrier protein] <=> 3-Oxooctanoyl-[acp] + CO2 + Acyl-carrier protein (R04957, EC 2.3.1.179). Catalysed by 3-oxoacyl-[acyl-carrier-protein] synthase II: OT_ostta02g01840, OT_ostta15g01470, OT_ostta02g04460.
10) 3-Oxooctanoyl-[acp] <=> (3R)-3-Hydroxyoctanoyl-[acyl-carrier protein]. (3R)-3-Hydroxyoctanoyl-[acyl-carrier protein] + NADP+ <=> 3-Oxooctanoyl-[acp] + NADPH + H+ (R04536, EC 1.1.1.100). Catalysed by 3-oxoacyl-[acyl-carrier protein] reductase: OT_ostta01g02220.
11) (3R)-3-Hydroxyoctanoyl-[acyl-carrier protein] <=> trans-Oct-2-enoyl-[acp]. (3R)-3-Hydroxyoctanoyl-[acyl-carrier protein] <=> trans-Oct-2-enoyl-[acp] + H2O (R04537, EC 4.2.1.59). Catalysed by 3-hydroxyacyl-[acyl-carrier-protein] dehydratase: OT_ostta03g04010.
12) trans-Oct-2-enoyl-[acp] <=> Octanoyl-[acp]. Octanoyl-[acp] + NAD+ <=> trans-Oct-2-enoyl-[acp] + NADH + H+ (R04958, EC 1.3.1.9). Catalysed by enoyl-[acyl-carrier protein] reductase I: OT_ostta07g03880. Alternatively: Octanoyl-[acp] + NADP+ <=> trans-Oct-2-enoyl-[acp] + NADPH + H+ (R04959, EC 1.3.1.10, 1.3.1.-). Catalysed by enoyl-[acyl-carrier protein] reductase I: OT_ostta07g03880; mitochondrial enoyl-[acyl-carrier protein] reductase / trans-2-enoyl-CoA reductase: OT_ostta03g01370, OT_ostta17g00300.
13) Octanoyl-[acp] + Malonyl-[acyl-carrier protein] => 3-Oxodecanoyl-[acp]. Octanoyl-[acp] + Malonyl-[acyl-carrier protein] <=> 3-Oxodecanoyl-[acp] + CO2 + Acyl-carrier protein (R04960, EC 2.3.1.179). Catalysed by 3-oxoacyl-[acyl-carrier-protein] synthase II: OT_ostta02g01840, OT_ostta15g01470, OT_ostta02g04460.
14) 3-Oxodecanoyl-[acp] <=> (3R)-3-Hydroxydecanoyl-[acyl-carrier protein]. (3R)-3-Hydroxydecanoyl-[acyl-carrier protein] + NADP+ <=> 3-Oxodecanoyl-[acp] + NADPH (R04534, EC 1.1.1.100). Catalysed by 3-oxoacyl-[acyl-carrier protein] reductase: OT_ostta01g02220.
15) (3R)-3-Hydroxydecanoyl-[acyl-carrier protein] <=> trans-Dec-2-enoyl-[acp]. (3R)-3-Hydroxydecanoyl-[acyl-carrier protein] <=> trans-Dec-2-enoyl-[acp] + H2O (R04535, EC 4.2.1.59). Catalysed by 3-hydroxyacyl-[acyl-carrier-protein] dehydratase: OT_ostta03g04010.
16) trans-Dec-2-enoyl-[acp] <=> Decanoyl-[acp]. Decanoyl-[acp] + NAD+ <=> trans-Dec-2-enoyl-[acp] + NADH + H+ (R04961, EC 1.3.1.9). Catalysed by enoyl-[acyl-carrier protein] reductase I: OT_ostta07g03880. Alternatively: Decanoyl-[acp] + NADP+ <=> trans-Dec-2-enoyl-[acp] + NADPH + H+ (R04962, EC 1.3.1.10, 1.3.1.-). Catalysed by enoyl-[acyl-carrier protein] reductase I: OT_ostta07g03880; mitochondrial enoyl-[acyl-carrier protein] reductase / trans-2-enoyl-CoA reductase: OT_ostta03g01370, OT_ostta17g00300.
17) Decanoyl-[acp] + Malonyl-[acyl-carrier protein] => 3-Oxododecanoyl-[acp]. Decanoyl-[acp] + Malonyl-[acyl-carrier protein] <=> 3-Oxododecanoyl-[acp] + CO2 + Acyl-carrier protein (R04963, EC 2.3.1.179). Catalysed by 3-oxoacyl-[acyl-carrier-protein] synthase II: OT_ostta02g01840, OT_ostta15g01470, OT_ostta02g04460.
18) 3-Oxododecanoyl-[acp] <=> (3R)-3-Hydroxydodecanoyl-[acyl-carrier protein]. (3R)-3-Hydroxydodecanoyl-[acyl-carrier protein] + NADP+ <=> 3-Oxododecanoyl-[acp] + NADPH + H+ (R04964, EC 1.1.1.100). Catalysed by 3-oxoacyl-[acyl-carrier protein] reductase: OT_ostta01g02220.
19) (3R)-3-Hydroxydodecanoyl-[acyl-carrier protein] <=> trans-Dodec-2-enoyl-[acp]. (3R)-3-Hydroxydodecanoyl-[acyl-carrier protein] <=> trans-Dodec-2-enoyl-[acp] + H2O (R04965, EC 4.2.1.59). Catalysed by 3-hydroxyacyl-[acyl-carrier-protein] dehydratase: OT_ostta03g04010.
20) trans-Dodec-2-enoyl-[acp] <=> Dodecanoyl-[acyl-carrier protein]. Dodecanoyl-[acyl-carrier protein] + NAD+ <=> trans-Dodec-2-enoyl-[acp] + NADH + H+ (R04724, EC 1.3.1.9). Catalysed by enoyl-[acyl-carrier protein] reductase I: OT_ostta07g03880. Alternatively: Dodecanoyl-[acyl-carrier protein] + NADP+ <=> trans-Dodec-2-enoyl-[acp] + NADPH + H+ (R04725, EC 1.3.1.10, 1.3.1.-). Catalysed by enoyl-[acyl-carrier protein] reductase I: OT_ostta07g03880; mitochondrial enoyl-[acyl-carrier protein] reductase / trans-2-enoyl-CoA reductase: OT_ostta03g01370, OT_ostta17g00300.
21) Dodecanoyl-[acyl-carrier protein] + Malonyl-[acyl-carrier protein] => 3-Oxotetradecanoyl-[acp]. Dodecanoyl-[acyl-carrier protein] + Malonyl-[acyl-carrier protein] <=> 3-Oxotetradecanoyl-[acp] + CO2 + Acyl-carrier protein (R04726, EC 2.3.1.179). Catalysed by 3-oxoacyl-[acyl-carrier-protein] synthase II: OT_ostta02g01840, OT_ostta15g01470, OT_ostta02g04460.
22) 3-Oxotetradecanoyl-[acp] <=> (3R)-3-Hydroxytetradecanoyl-[acyl-carrier protein]. (3R)-3-Hydroxytetradecanoyl-[acyl-carrier protein] + NADP+ <=> 3-Oxotetradecanoyl-[acp] + NADPH + H+ (R04566, EC 1.1.1.100). Catalysed by 3-oxoacyl-[acyl-carrier protein] reductase: OT_ostta01g02220.
23) (3R)-3-Hydroxytetradecanoyl-[acyl-carrier protein] <=> trans-Tetradec-2-enoyl-[acp]. (3R)-3-Hydroxytetradecanoyl-[acyl-carrier protein] <=> trans-Tetradec-2-enoyl-[acp] + H2O (R04568, EC 4.2.1.59). Catalysed by 3-hydroxyacyl-[acyl-carrier-protein] dehydratase: OT_ostta03g04010.
24) trans-Tetradec-2-enoyl-[acp] <=> Tetradecanoyl-[acp]. Tetradecanoyl-[acp] + NAD+ <=> trans-Tetradec-2-enoyl-[acp] + NADH + H+ (R04966, EC 1.3.1.9). Catalysed by enoyl-[acyl-carrier protein] reductase I: OT_ostta07g03880. Alternatively: Tetradecanoyl-[acp] + NADP+ <=> trans-Tetradec-2-enoyl-[acp] + NADPH + H+ (R04967, EC 1.3.1.10, 1.3.1.-). Catalysed by enoyl-[acyl-carrier protein] reductase I: OT_ostta07g03880; mitochondrial enoyl-[acyl-carrier protein] reductase / trans-2-enoyl-CoA reductase: OT_ostta03g01370, OT_ostta17g00300.
25) Tetradecanoyl-[acp] + Malonyl-[acyl-carrier protein] => 3-Oxohexadecanoyl-[acp]. Tetradecanoyl-[acp] + Malonyl-[acyl-carrier protein] <=> 3-Oxohexadecanoyl-[acp] + CO2 + Acyl-carrier protein (R04968, EC 2.3.1.179). Catalysed by 3-oxoacyl-[acyl-carrier-protein] synthase II: OT_ostta02g01840, OT_ostta15g01470, OT_ostta02g04460.
26) 3-Oxohexadecanoyl-[acp] <=> (3R)-3-Hydroxypalmitoyl-[acyl-carrier protein]. (3R)-3-Hydroxypalmitoyl-[acyl-carrier protein] + NADP+ <=> 3-Oxohexadecanoyl-[acp] + NADPH + H+ (R04543, EC 1.1.1.100). Catalysed by 3-oxoacyl-[acyl-carrier protein] reductase: OT_ostta01g02220.
27) (3R)-3-Hydroxypalmitoyl-[acyl-carrier protein] <=> trans-Hexadec-2-enoyl-[acp]. (3R)-3-Hydroxypalmitoyl-[acyl-carrier protein] <=> trans-Hexadec-2-enoyl-[acp] + H2O (R04544, EC 4.2.1.59). Catalysed by 3-hydroxyacyl-[acyl-carrier-protein] dehydratase: OT_ostta03g04010.
28) trans-Hexadec-2-enoyl-[acp] <=> Hexadecanoyl-[acp]. Hexadecanoyl-[acp] + NAD+ <=> trans-Hexadec-2-enoyl-[acp] + NADH + H+ (R04969, EC 1.3.1.9). Catalysed by enoyl-[acyl-carrier protein] reductase I: OT_ostta07g03880. Alternatively: Hexadecanoyl-[acp] + NADP+ <=> trans-Hexadec-2-enoyl-[acp] + NADPH + H+ (R04970, EC 1.3.1.10, 1.3.1.-). Catalysed by enoyl-[acyl-carrier protein] reductase I: OT_ostta07g03880; mitochondrial enoyl-[acyl-carrier protein] reductase / trans-2-enoyl-CoA reductase: OT_ostta03g01370, OT_ostta17g00300.

Fatty acid biosynthesis, initiation (module M00082, complete in this genome):
1) Acetyl-CoA <=> Malonyl-CoA. ATP + Acetyl-CoA + HCO3- <=> ADP + Orthophosphate + Malonyl-CoA (R00742, EC 6.4.1.2). Catalysed by acetyl-CoA carboxylase / biotin carboxylase 2: OT_ostta10g03450; acetyl-CoA carboxylase / biotin carboxylase 1: OT_ostta01g03280.
2) Malonyl-CoA => Malonyl-[acyl-carrier protein]. Malonyl-CoA + Acyl-carrier protein <=> CoA + Malonyl-[acyl-carrier protein] (R01626, EC 2.3.1.39). Catalysed by [acyl-carrier-protein] S-malonyltransferase: OT_ostta20g00030, OT_ostta09g03060.
3) From the substrate of step 1: Acetyl-CoA => Acetyl-[acyl-carrier protein]. Reaction R01624. No gene is listed for this step.
4) Acetyl-[acyl-carrier protein] + Malonyl-[acyl-carrier protein] => Acetoacetyl-[acp]. Reaction R04355 (OT_ostta02g01840, OT_ostta15g01470, OT_ostta02g04460), as in step 1 of module M00083.
* Alternative to steps 3-4: Acetyl-CoA + Malonyl-[acyl-carrier protein] => Acetoacetyl-[acp]. Acetyl-CoA + Malonyl-[acyl-carrier protein] <=> Acetoacetyl-[acp] + CoA + CO2 (R10707, EC 2.3.1.180). Catalysed by 3-oxoacyl-[acyl-carrier-protein] synthase III: OT_ostta15g01890.

Further reactions:
* Hexadecanoic acid => Palmitoyl-CoA. ATP + Hexadecanoic acid + CoA <=> AMP + Palmitoyl-CoA + Diphosphate (R01280, EC 6.2.1.3). Catalysed by long-chain-fatty-acid---CoA ligase: OT_ostta12g01000, OT_ostta05g00250; long-chain-fatty-acid---CoA ligase: OT_ostta16g00040.
* Acyl-[acyl-carrier protein] + Malonyl-[acyl-carrier protein] => 3-Oxoacyl-[acyl-carrier protein]. Acyl-[acyl-carrier protein] + Malonyl-[acyl-carrier protein] <=> 3-Oxoacyl-[acyl-carrier protein] + CO2 + Acyl-carrier protein (R02768, EC 2.3.1.179). Catalysed by 3-oxoacyl-[acyl-carrier-protein] synthase II: OT_ostta02g01840, OT_ostta15g01470, OT_ostta02g04460.
* 3-Oxoacyl-[acyl-carrier protein] <=> (3R)-3-Hydroxyacyl-[acyl-carrier protein]. (3R)-3-Hydroxyacyl-[acyl-carrier protein] + NADP+ <=> 3-Oxoacyl-[acyl-carrier protein] + NADPH + H+ (R02767, EC 1.1.1.100). Catalysed by 3-oxoacyl-[acyl-carrier protein] reductase: OT_ostta01g02220.
* (3R)-3-Hydroxyacyl-[acyl-carrier protein] <=> trans-2,3-Dehydroacyl-[acyl-carrier protein]. (3R)-3-Hydroxyacyl-[acyl-carrier protein] <=> trans-2,3-Dehydroacyl-[acyl-carrier protein] + H2O (R10208, EC 4.2.1.59). Catalysed by 3-hydroxyacyl-[acyl-carrier-protein] dehydratase: OT_ostta03g04010.
* trans-2,3-Dehydroacyl-[acyl-carrier protein] <=> Acyl-[acyl-carrier protein]. Acyl-[acyl-carrier protein] + NAD+ <=> trans-2,3-Dehydroacyl-[acyl-carrier protein] + NADH + H+ (R01403, EC 1.3.1.9). Catalysed by enoyl-[acyl-carrier protein] reductase I: OT_ostta07g03880.
* trans-2,3-Dehydroacyl-[acyl-carrier protein] <=> Acyl-[acyl-carrier protein]. Acyl-[acyl-carrier protein] + NADP+ <=> trans-2,3-Dehydroacyl-[acyl-carrier protein] + NADPH + H+ (R01404, EC 1.3.1.10, 1.3.1.-). Catalysed by enoyl-[acyl-carrier protein] reductase I: OT_ostta07g03880; mitochondrial enoyl-[acyl-carrier protein] reductase / trans-2-enoyl-CoA reductase: OT_ostta03g01370, OT_ostta17g00300.
* Hexadecanoyl-[acp] + Malonyl-[acyl-carrier protein] => 3-Oxostearoyl-[acp]. Hexadecanoyl-[acp] + Malonyl-[acyl-carrier protein] <=> 3-Oxostearoyl-[acp] + Acyl-carrier protein + CO2 (R07762, EC 2.3.1.179). Catalysed by 3-oxoacyl-[acyl-carrier-protein] synthase II: OT_ostta02g01840, OT_ostta15g01470, OT_ostta02g04460.
* 3-Oxostearoyl-[acp] <=> (3R)-3-Hydroxyoctadecanoyl-[acyl-carrier protein]. 3-Oxostearoyl-[acp] + NADPH + H+ <=> (3R)-3-Hydroxyoctadecanoyl-[acyl-carrier protein] + NADP+ (R07763, EC 1.1.1.100). Catalysed by 3-oxoacyl-[acyl-carrier protein] reductase: OT_ostta01g02220.
* (3R)-3-Hydroxyoctadecanoyl-[acyl-carrier protein] <=> (2E)-Octadecenoyl-[acp]. (3R)-3-Hydroxyoctadecanoyl-[acyl-carrier protein] <=> (2E)-Octadecenoyl-[acp] + H2O (R07764, EC 2.3.1.-, 4.2.1.-). Catalysed by 3-hydroxyacyl-[acyl-carrier-protein] dehydratase: OT_ostta03g04010.
* (2E)-Octadecenoyl-[acp] <=> Octadecanoyl-[acyl-carrier protein]. (2E)-Octadecenoyl-[acp] + NADH + H+ <=> Octadecanoyl-[acyl-carrier protein] + NAD+ (R07765, EC 1.3.1.9). Catalysed by enoyl-[acyl-carrier protein] reductase I: OT_ostta07g03880.
* Octadecanoyl-[acyl-carrier protein] => Oleoyl-[acyl-carrier protein]. Octadecanoyl-[acyl-carrier protein] + 2 Reduced ferredoxin + Oxygen + 2 H+ <=> Oleoyl-[acyl-carrier protein] + 2 Oxidized ferredoxin + 2 H2O (R03370, EC 1.14.19.2). Catalysed by acyl-[acyl-carrier protein] desaturase: OT_ostta04g03510.
* Oleoyl-[acyl-carrier protein] => (9Z)-Octadecenoic acid. Oleoyl-[acyl-carrier protein] + H2O <=> Acyl-carrier protein + (9Z)-Octadecenoic acid (R02814, EC 3.1.2.14). Catalysed by fatty acyl-ACP thioesterase A: OT_ostta01g06660.
* Octadecanoyl-[acyl-carrier protein] => Octadecanoic acid. Octadecanoyl-[acyl-carrier protein] + H2O <=> Acyl-carrier protein + Octadecanoic acid (R08163, EC 3.1.2.14). Catalysed by fatty acyl-ACP thioesterase A: OT_ostta01g06660.
* Hexadecanoyl-[acp] => Hexadecenoyl-[acyl-carrier protein]. Hexadecanoyl-[acp] + 2 Reduced ferredoxin + Oxygen + 2 H+ <=> Hexadecenoyl-[acyl-carrier protein] + 2 Oxidized ferredoxin + 2 H2O (R08161, EC 1.14.19.2). Catalysed by acyl-[acyl-carrier protein] desaturase: OT_ostta04g03510.
* Hexadecenoyl-[acyl-carrier protein] => (9Z)-Hexadecenoic acid. Hexadecenoyl-[acyl-carrier protein] + H2O <=> Acyl-carrier protein + (9Z)-Hexadecenoic acid (R08162, EC 3.1.2.14). Catalysed by fatty acyl-ACP thioesterase A: OT_ostta01g06660.
* Long-chain fatty acid => Long-chain acyl-CoA. ATP + Long-chain fatty acid + CoA <=> AMP + Diphosphate + Long-chain acyl-CoA (R00390, EC 6.2.1.3). Catalysed by long-chain-fatty-acid---CoA ligase: OT_ostta12g01000, OT_ostta05g00250; long-chain-fatty-acid---CoA ligase: OT_ostta16g00040.
* Malonate => Malonyl-CoA. ATP + Malonate + CoA <=> AMP + Diphosphate + Malonyl-CoA (R12300, EC 6.2.1.76, 6.2.1.-). Catalysed by malonyl-CoA/methylmalonyl-CoA synthetase: OT_ostta10g01690.
* Long-chain acyl-[acyl-carrier protein] => Long-chain fatty acid. Long-chain acyl-[acyl-carrier protein] + H2O <=> Acyl-carrier protein + Long-chain fatty acid (R12329, EC 3.1.2.14). Catalysed by fatty acyl-ACP thioesterase A: OT_ostta01g06660.

Other genes on the map:
* OT_ostta18g01380: Phosphopantetheine attachment site [K03955]

Modules complete in this genome:
* beta-Oxidation, acyl-CoA synthesis (M00086)
* Fatty acid biosynthesis, initiation (M00082)
* Fatty acid biosynthesis, elongation (M00083)
